UDP-N-acetyl-alpha-D-glucosamine biosynthesis in Alkalihalophilus marmarensis DSM 21297

Class: Nucleotide-sugar biosynthesis. Proteins placed by automatic annotation (unreviewed entries).

Sub-pathway: UDP-N-acetyl-alpha-D-glucosamine from N-acetyl-alpha-D-glucosamine 1-phosphate
Step 1 of 1: UDP-N-acetylglucosamine diphosphorylase (EC 2.7.7.23); glucosamine-1-phosphate N-acetyltransferase (EC 2.3.1.157). Genes: glmU (A33I_00230, U6SSB2)
  N-acetyl-alpha-D-glucosamine 1-phosphate + UTP + H(+) = UDP-N-acetyl-alpha-D-glucosamine + diphosphate [RHEA:13509]
  alpha-D-glucosamine 1-phosphate + acetyl-CoA = N-acetyl-alpha-D-glucosamine 1-phosphate + CoA + H(+) [RHEA:13725]
